Pathway: Pinene, camphor and geraniol degradation - Pontibacillus sp. HMF3514
KEGG pathway pof00907
Organism: Pontibacillus sp. HMF3514 (Prokaryotes > Bacteria > Bacilli > Pontibacillus)
Genes are placed on KEGG's reference pathway by orthology. The organism may not use every step.
Class: Metabolism > Metabolism of terpenoids and polyketides

Reactions
  3-Hydroxy-3-(4-methylpent-3-en-1-yl)glutaryl-CoA => 7-Methyl-3-oxo-6-octenoyl-CoA. 3-Hydroxy-3-(4-methylpent-3-en-1-yl)glutaryl-CoA <=> 7-Methyl-3-oxo-6-octenoyl-CoA + Acetate (R08090, EC 4.1.3.4). Catalysed by hydroxymethylglutaryl-CoA lyase: GS400_09930.
  7-Methyl-3-oxo-6-octenoyl-CoA => 5-Methylhex-4-enoyl-CoA. 7-Methyl-3-oxo-6-octenoyl-CoA + CoA <=> 5-Methylhex-4-enoyl-CoA + Acetyl-CoA (R08091, EC 2.3.1.16). Catalysed by acetyl-CoA acyltransferase: GS400_04265, GS400_16115.
  (2E)-5-Methylhexa-2,4-dienoyl-CoA => 3-Hydroxy-5-methylhex-4-enoyl-CoA. (2E)-5-Methylhexa-2,4-dienoyl-CoA + H2O <=> 3-Hydroxy-5-methylhex-4-enoyl-CoA (R08093, EC 4.2.1.17). Catalysed by enoyl-CoA hydratase: GS400_12180.
  5-Methyl-3-oxo-4-hexenoyl-CoA => 3-Methylcrotonyl-CoA. 5-Methyl-3-oxo-4-hexenoyl-CoA + CoA <=> 3-Methylcrotonyl-CoA + Acetyl-CoA (R08095, EC 2.3.1.16). Catalysed by acetyl-CoA acyltransferase: GS400_04265, GS400_16115.
  cis-2-Methyl-5-isopropylhexa-2,5-dienoyl-CoA => 3-Hydroxy-2,6-dimethyl-5-methylene-heptanoyl-CoA. cis-2-Methyl-5-isopropylhexa-2,5-dienoyl-CoA + H2O <=> 3-Hydroxy-2,6-dimethyl-5-methylene-heptanoyl-CoA (R06411, EC 4.2.1.17). Catalysed by enoyl-CoA hydratase: GS400_12180.
  trans-2-Methyl-5-isopropylhexa-2,5-dienoyl-CoA => 3-Hydroxy-2,6-dimethyl-5-methylene-heptanoyl-CoA. trans-2-Methyl-5-isopropylhexa-2,5-dienoyl-CoA + H2O <=> 3-Hydroxy-2,6-dimethyl-5-methylene-heptanoyl-CoA (R06412, EC 4.2.1.17). Catalysed by enoyl-CoA hydratase: GS400_12180.
